# Glycosphingolipid biosynthesis - globo and isoglobo series - Amborella trichopoda
KEGG pathway atr00603
Organism: Amborella trichopoda (Eukaryotes > Plants > Basal angiosperms > Amborella family)
Genes are placed on KEGG's reference pathway by orthology. The organism may not use every step.
Class: Metabolism > Glycan biosynthesis and metabolism

Reactions
- Lactosylceramide => Globotriaosylceramide. UDP-D-galactose + Lactosylceramide <=> UDP + Globotriaosylceramide (R05960, EC 2.4.1.228). Catalysed by lactosylceramide 4-alpha-galactosyltransferase: 18423117, 18437915.
- Globotriaosylceramide => Lactosylceramide. H2O + Globotriaosylceramide <=> D-Galactose + Lactosylceramide (R05961, EC 3.2.1.22). Catalysed by alpha-galactosidase: 18431500, 18433558, 18438394, 18438395.
- Globoside => Globotriaosylceramide. H2O + Globoside <=> N-Acetyl-D-galactosamine + Globotriaosylceramide (R05963, EC 3.2.1.52). Catalysed by hexosaminidase: 105420149, HEXO1 (18447517), HEXO3 (18448622), 18448859, 18448862.
- Globoside => IV4-alpha-Gal-Gb4Cer. UDP-D-galactose + Globoside <=> UDP + IV4-alpha-Gal-Gb4Cer (R11376, EC 2.4.1.228). Catalysed by lactosylceramide 4-alpha-galactosyltransferase: 18423117, 18437915.
- NORint => NOR2 antigen. UDP-D-galactose + NORint <=> UDP + NOR2 antigen (R11377, EC 2.4.1.228). Catalysed by lactosylceramide 4-alpha-galactosyltransferase: 18423117, 18437915.
